Steroid biosynthesis - Leptospira kmetyi
KEGG pathway lkm00100
Organism: Leptospira kmetyi (Prokaryotes > Bacteria > Spirochaetota > Leptospira)
Derived from the reference map by orthology, which does not show that the pathway is active here.
Class: Metabolism > Lipid metabolism

## Reactions
  Delta7-Avenasterol => 5-Dehydroavenasterol. Delta7-Avenasterol + 2 Ferrocytochrome b5 + Oxygen + 2 H+ <=> 5-Dehydroavenasterol + 2 Ferricytochrome b5 + 2 H2O (R07486, EC 1.14.19.20). Catalysed by Delta7-sterol 5-desaturase: EFP84_05150.
  Episterol => 5-Dehydroepisterol. Episterol + 2 Ferrocytochrome b5 + Oxygen + 2 H+ <=> 5-Dehydroepisterol + 2 Ferricytochrome b5 + 2 H2O (R07491, EC 1.14.19.20). Catalysed by Delta7-sterol 5-desaturase: EFP84_05150.
  Lathosterol => 7-Dehydrocholesterol. Lathosterol + 2 Ferrocytochrome b5 + Oxygen + 2 H+ <=> 7-Dehydrocholesterol + 2 Ferricytochrome b5 + 2 H2O (R07215, EC 1.14.19.20). Catalysed by Delta7-sterol 5-desaturase: EFP84_05150.
  Episterol => 5,7,24(28)-Ergostatrienol. Episterol + 2 Ferrocytochrome b5 + Oxygen + 2 H+ <=> 5,7,24(28)-Ergostatrienol + 2 Ferricytochrome b5 + 2 H2O (R07505). Catalysed by Delta7-sterol 5-desaturase: EFP84_05150.
